Phospholipid metabolism in Ancylobacter tetraedralis

Class: Lipid metabolism. Proteins placed by automatic annotation (unreviewed entries).

Member: acyl phosphate:glycerol-3-phosphate acyltransferase (EC 2.3.1.275). Genes: plsY (FHS55_001749, A0A839Z8E8)
  an acyl phosphate + sn-glycerol 3-phosphate = a 1-acyl-sn-glycero-3-phosphate + phosphate [RHEA:34075]
Member: phosphate acyltransferase (EC 2.3.1.274). Genes: plsX (FHS55_003606, A0A839ZDV5)
  a fatty acyl-[ACP] + phosphate = an acyl phosphate + holo-[ACP] [RHEA:42292]
